Glycine cleavage in Flexistipes sinusarabici DSM 4947

Genome GCF_000218625.1 (Deferribacterota); 1 of 5 orthologous groups present.

- Lpd, Dihydrolipoyl dehydrogenase (COG1249; EC 1.8.1.4): FLEXSI_RS04725 (WP_013886086.1, 454 aa), FLEXSI_RS06735 (WP_013886462.1, 450 aa), FLEXSI_RS07460 (WP_013886600.1, 461 aa), FLEXSI_RS10415 (WP_013887126.1, 468 aa)
  N(6)-[(R)-dihydrolipoyl]-L-lysyl-[protein] + NAD(+) = N(6)-[(R)-lipoyl]-L-lysyl-[protein] + NADH + H(+)
Not found in this genome: GcvP1 (COG0403), GcvP2 (COG1003), GcvT (COG0404), GcvH (COG0509)
